Organism: Asparagus officinalis
Source: MapMan bin assignment (PLAZA 5.0)

Genes assigned to this bin (1):
- evm.TU.AsparagusV1_10.578.V1.1

MapMan bin: Redox homeostasis > enzymatic reactive oxygen scavenging > superoxide dismutase activities > copper chaperone (CCS)
Identifier: 10.2.1.4
Parent bin: Redox homeostasis > enzymatic reactive oxygen scavenging > superoxide dismutase activities
